Viral life cycle - HIV-1 - Halobacterium noricense
KEGG pathway hno03250
Organism: Halobacterium noricense (Prokaryotes > Archaea > Methanobacteriota > Halobacterium)
Derived from the reference map by orthology, which does not show that the pathway is active here.
Class: Genetic Information Processing > Information processing in viruses

## Genes
* LT974_13015: peptidylprolyl isomerase [K03767; EC 5.2.1.8]
* LT974_13545: DNA-directed RNA polymerase, subunit E'' [K15171]
* LT974_02595: transcription elongation factor Spt5 [K15172]
